# Protein modification > glycosylation > O-linked glycosylation > hydroxyproline O-linked glycosylation > arabinosyltransferase (RRA)

Organism: Eragrostis curvula
Source: MapMan bin assignment (PLAZA 5.0)

Genes assigned to this bin (2):
- EJB05_06001
- EJB05_11514

Identifier: 18.1.2.1.4
Parent bin: Protein modification > glycosylation > O-linked glycosylation > hydroxyproline O-linked glycosylation
